Peptidoglycan recycling in Neisseria animalis

Class: Cell wall biogenesis. Proteins placed by automatic annotation (unreviewed entries).

Member: anhydro-N-acetylmuramic acid kinase (EC 2.7.1.170). Genes: anmK (D0T90_05945, A0A5P3MR73)
  1,6-anhydro-N-acetyl-beta-muramate + ATP + H2O = N-acetyl-D-muramate 6-phosphate + ADP + H(+) [RHEA:24952]
Member: UDP-N-acetylmuramate L-alanyl-gamma-D-glutamyl-meso-2,6-diaminoheptanedioate ligase (EC 6.3.2.45). Genes: mpl (D0T90_00260, A0A5P3MQQ8)
  UDP-N-acetyl-alpha-D-muramate + L-alanyl-gamma-D-glutamyl-meso-2,6-diaminopimelate + ATP = UDP-N-acetyl-alpha-D-muramoyl-L-alanyl-gamma-D-glutamyl-meso-2,6-diaminopimelate + ADP + phosphate + H(+) [RHEA:29563]
Other members. Genes: nagZ (D0T90_07130, A0A5P3MRQ1)
